Organism: Brachypodium distachyon
Source: MapMan bin assignment (PLAZA 5.0)

Protein factor (1):
- LOC100823301 (U11/U12 small nuclear ribonucleoprotein 35 kDa protein)

Protein factor (1):
LOC100844940

Protein factor (1):
- LOC100833564 (U11/U12 small nuclear ribonucleoprotein 59 kDa protein)

MapMan bin: RNA processing > pre-mRNA splicing > U12-type-intron-specific minor spliceosome > U11 small nuclear ribonucleoprotein particle (snRNP)
Identifier: 16.2.4.1
Parent bin: RNA processing > pre-mRNA splicing > U12-type-intron-specific minor spliceosome
Child terms with annotated genes: RNA processing > pre-mRNA splicing > U12-type-intron-specific minor spliceosome > U11 small nuclear ribonucleoprotein particle (snRNP) > protein factor (U11-35K) (1); RNA processing > pre-mRNA splicing > U12-type-intron-specific minor spliceosome > U11 small nuclear ribonucleoprotein particle (snRNP) > protein factor (U11-48K) (1); RNA processing > pre-mRNA splicing > U12-type-intron-specific minor spliceosome > U11 small nuclear ribonucleoprotein particle (snRNP) > protein factor (U11-59K) (1)
